# Ether lipid metabolism - Ralstonia insidiosa
KEGG pathway rin00565
Organism: Ralstonia insidiosa (Prokaryotes > Bacteria > Betaproteobacteria > Ralstonia)
Genes are placed on KEGG's reference pathway by orthology. The organism may not use every step.
Class: Metabolism > Lipid metabolism

Reactions:
- O-1-Alk-1-enyl-2-acyl-sn-glycero-3-phosphoethanolamine => 1-Alkenyl-2-acylglycerol. O-1-Alk-1-enyl-2-acyl-sn-glycero-3-phosphoethanolamine + H2O <=> 1-Alkenyl-2-acylglycerol + Ethanolamine phosphate (R07381, EC 3.1.4.3). Catalysed by phospholipase C: ACS15_0245, ACS15_3102, ACS15_5199.
- O-1-Alk-1-enyl-2-acyl-sn-glycero-3-phosphoethanolamine => 2-Acyl-1-(1-alkenyl)-sn-glycero-3-phosphate. O-1-Alk-1-enyl-2-acyl-sn-glycero-3-phosphoethanolamine + H2O <=> 2-Acyl-1-(1-alkenyl)-sn-glycero-3-phosphate + Ethanolamine (R07385, EC 3.1.4.4). Catalysed by phospholipase D1/2: ACS15_5032.
